jasmonic acid biosynthesis

Organism: Sphagnum fallax
Source: SfallaxCyc enzyme list, placed on PMN pathways by enzyme name (computationally predicted pathway/genome database)

Steps:
1. dioxygen + α-linolenate => 13(S)-HPOTE (EC 1.13.11.12; RXN-1321)
   enzyme: linolenate 13S-lipoxygenase, encoded by Sphfalx05G108000, Sphfalx05G108200, Sphfalx04G062900
2. 13(S)-HPOTE => H2O + (9Z,13S,15Z)-12,13-epoxyoctadeca-9,11,15-trienoate (EC 4.2.1.92; RXN1F-19)
   enzyme: allene oxide synthase, encoded by Sphfalx05G107900, Sphfalx01G005800, Sphfalx17G004300, Sphfalx17G097100, Sphfalx05G003000
3. (9Z,13S,15Z)-12,13-epoxyoctadeca-9,11,15-trienoate => 12-oxo-cis-10,15-phytodienoate (EC 5.3.99.6; ALLENE-OXIDE-CYCLASE-RXN)
   enzyme: allene oxide cyclase, encoded by Sphfalx01G025000, Sphfalx01G173800, Sphfalx16G049800, Sphfalx16G050300, Sphfalx02G162200, Sphfalx17G056000, Sphfalx17G056100, Sphfalx17G056200
4. H+ + NADPH + 12-oxo-cis-10,15-phytodienoate => NADP+ + 3-oxo-2-(cis-2'-pentenyl)-cyclopentane-1-octanoate (EC 1.3.1.42; 12-OXOPHYTODIENOATE-REDUCTASE-RXN)
   enzyme: 12-oxophytodienoate reductase, encoded by Sphfalx16G042000, Sphfalx07G114200, Sphfalx03G052500, Sphfalx03G052600, Sphfalx17G038000, Sphfalx17G038100, Sphfalx17G038200, Sphfalx17G038600, Sphfalx18G070600, Sphfalx12G019200, Sphfalx12G019300, Sphfalx06G021000, Sphfalx05G073400, Sphfalx05G073700
5. 3-oxo-2-(cis-2'-pentenyl)-cyclopentane-1-octanoate + coenzyme A + ATP => 3-oxo-2-(cis-2'-pentenyl)-cyclopentane-1-octanoyl-CoA + AMP + diphosphate (EC 6.2.1; RXN-10695)
   enzyme: 3-oxo-2-(2'-[Z]-pentenyl)cyclopentane-1-octanoate CoA ligase, encoded by Sphfalx02G083800, Sphfalx08G101100, Sphfalx03G124300
6. 3-oxo-2-(cis-2'-pentenyl)-cyclopentane-1-octanoyl-CoA + dioxygen => 3-oxo-2-(cis-2'-pentenyl)-cyclopentane-1-(E-octa-2-enoyl)-CoA + hydrogen peroxide (EC 1.3.3.6; RXN-10696)
   enzyme: fatty-acyl coenzyme A oxidase, encoded by Sphfalx01G020500, Sphfalx02G190400
7. 3-oxo-2-(cis-2'-pentenyl)-cyclopentane-1-(E-octa-2-enoyl)-CoA + H2O => 3-oxo-2-(cis-2'-pentenyl)-cyclopentane-1-(3R-hydroxyoctanoyl)-CoA (EC 4.2.1.17; RXN-10697)
   no enzyme is linked to this step in the database
8. NAD+ + 3-oxo-2-(cis-2'-pentenyl)-cyclopentane-1-(3R-hydroxyoctanoyl)-CoA => NADH + H+ + 3-oxo-2-(cis-2'-pentenyl)-cyclopentane-1-(3-oxooctanoyl)-CoA (EC 1.1.1.35; RXN-10698)
   no enzyme is linked to this step in the database
9. 3-oxo-2-(cis-2'-pentenyl)-cyclopentane-1-(3-oxooctanoyl)-CoA + coenzyme A => 3-oxo-2-(cis-2'-pentenyl)-cyclopentane-1-hexanoyl-CoA + acetyl-CoA (EC 2.3.1.16; RXN-10699)
   no enzyme is linked to this step in the database
10. 3-oxo-2-(cis-2'-pentenyl)-cyclopentane-1-hexanoyl-CoA + dioxygen => 3-oxo-2-(cis-2'-pentenyl)-cyclopentane-1-(E-hexa-2-enoyl)-CoA + hydrogen peroxide (EC 1.3.3.6; RXN-10706)
   enzyme: fatty-acyl coenzyme A oxidase, encoded by Sphfalx01G020500, Sphfalx02G190400
11. 3-oxo-2-(cis-2'-pentenyl)-cyclopentane-1-(E-hexa-2-enoyl)-CoA + H2O => 3-oxo-2-(cis-2'-pentenyl)-cyclopentane-1-(3R-hydroxyhexanoyl)-CoA (EC 4.2.1.17; RXN-10704)
   no enzyme is linked to this step in the database
12. NAD+ + 3-oxo-2-(cis-2'-pentenyl)-cyclopentane-1-(3R-hydroxyhexanoyl)-CoA => NADH + H+ + 3-oxo-2-(cis-2'-pentenyl)-cyclopentane-1-(3-oxohexanoyl)-CoA (EC 1.1.1.35; RXN-10702)
   no enzyme is linked to this step in the database
13. 3-oxo-2-(cis-2'-pentenyl)-cyclopentane-1-(3-oxohexanoyl)-CoA + coenzyme A => 3-oxo-2-(cis-2'-pentenyl)-cyclopentane-1-butanoyl-CoA + acetyl-CoA (EC 2.3.1.16; RXN-10700)
   no enzyme is linked to this step in the database
14. 3-oxo-2-(cis-2'-pentenyl)-cyclopentane-1-butanoyl-CoA + dioxygen => 3-oxo-2-(cis-2'-pentenyl)-cyclopentane-1-(E-buta-2-enoyl)-CoA + hydrogen peroxide (EC 1.3.3.6; RXN-10707)
   no enzyme is linked to this step in the database
15. 3-oxo-2-(cis-2'-pentenyl)-cyclopentane-1-(E-buta-2-enoyl)-CoA + H2O => 3-oxo-2-(cis-2'-pentenyl)-cyclopentane-1-(3R-hydroxybutanoyl)-CoA (EC 4.2.1.17; RXN-10705)
   no enzyme is linked to this step in the database
16. NAD+ + 3-oxo-2-(cis-2'-pentenyl)-cyclopentane-1-(3R-hydroxybutanoyl)-CoA => NADH + H+ + 3-oxo-2-(cis-2'-pentenyl)-cyclopentane-1-(3-oxobutanoyl)-CoA (EC 1.1.1.35; RXN-10703)
   no enzyme is linked to this step in the database
17. 3-oxo-2-(cis-2'-pentenyl)-cyclopentane-1-(3-oxobutanoyl)-CoA + coenzyme A => (+)-7-epi-jasmonoyl-CoA + acetyl-CoA (EC 2.3.1.16; RXN-10701)
   no enzyme is linked to this step in the database
18. (+)-7-epi-jasmonoyl-CoA + H2O => H+ + (+)-7-epi-jasmonate + coenzyme A (EC 3.1.2.20; RXN-10708)
   no enzyme is linked to this step in the database
19. (+)-7-epi-jasmonate <=> (-)-jasmonate (RXN-745; spontaneous)

Genes (35): Sphfalx05G108000, Sphfalx05G108200, Sphfalx04G062900, Sphfalx05G107900, Sphfalx01G005800, Sphfalx17G004300, Sphfalx17G097100, Sphfalx05G003000, Sphfalx01G025000, Sphfalx01G173800, Sphfalx16G049800, Sphfalx16G050300, Sphfalx02G162200, Sphfalx17G056000, Sphfalx17G056100, Sphfalx17G056200, Sphfalx16G042000, Sphfalx07G114200, Sphfalx03G052500, Sphfalx03G052600, Sphfalx17G038000, Sphfalx17G038100, Sphfalx17G038200, Sphfalx17G038600, Sphfalx18G070600, Sphfalx12G019200, Sphfalx12G019300, Sphfalx06G021000, Sphfalx05G073400, Sphfalx05G073700, Sphfalx02G083800, Sphfalx08G101100, Sphfalx03G124300, Sphfalx01G020500, Sphfalx02G190400

Identifier: PWY-735
Synonyms: jasmonate biosynthesis
Pathway class: Jasmonate Biosynthesis; Fatty Acid Derivative Biosynthesis
Evidence in the reference record: computational

Summary (from the reference record of this pathway):
Jasmonic acid (JA), its cyclic precursors and derivatives are collectively referred to as jasmonates (JAs). Jasmonates are important intracellular regulators mediating diverse developmental processes, such as seed germination, flower and fruit development, leaf abscission, and senescence [PMID 11607536]. In addition, jasmonates induce plant defense responses against a group of pathogens [PMID 10066616] and mechanical or herbivorous insect-driven wounding [PMID 1594598]. JA biosynthesis starts with the conversion of linolenate to 12-oxo-phytodienoate (OPDA) in the chloroplast, by sequential actions of lipoxygenase (LOX), allene oxide synthase (AOS) and allene oxide cyclase (AOC). OPDA once formed in the chloroplast needs to be transported into the peroxisome where it is reduced by OPDA reductase to give rise to 3-oxo-2(cis-2'-pentenyl)-cyclopentane-1-octanoate (OPC8). OPC8, in its CoA form, is converted to JA by shortening six carbons from the octanoate side chain via three cycles of beta oxidation. The final steps of JA synthesis is catalyzed by three core enzymes of the beta-oxidation cycle, acyl-CoA oxidase (ACX), multifunctional protein containing 2-trans-enoyl-CoA hydratase and 3-hydroxyacyl-CoA dehydrogenase activities, and 3-ketoacyl-CoA thiolase (KAT). JA biosynthesis is regulated at the transcriptional level. Strong correlation of gene expression of the Arabidopsis OPR3 (At2g06050) with 13-LOX (At1g72520, At1g17420), AOC (At3g25780), AOS (At5g42650) and OPCL1 (At1g20510) was reported in [PMID 16963437].
